Organism: Micromonas commoda
Source: MapMan bin assignment (PLAZA 5.0)

Genes assigned to this bin (1):
- MCO09G585

MapMan bin: Coenzyme metabolism > chlorophyll metabolism > chlorophyll biosynthesis > protochlorophyllide oxidoreductase (POR) activities > light-dependent POR chaperone (CPP1)
Identifier: 7.13.1.4.2
Parent bin: Coenzyme metabolism > chlorophyll metabolism > chlorophyll biosynthesis > protochlorophyllide oxidoreductase (POR) activities
